Cobalamine/B12 biosynthesis in Pseudoalteromonas phenolica KCTC 12086

Genome GCF_001444405.1 (Gammaproteobacteria); 7 of 24 orthologous groups present.

- CysG, Uroporphyrinogen-III C-methyltransferase (COG0007; EC 2.1.1.107): PP2015_RS00980 (WP_058031503.1, 473 aa)
- BtuR, ATP:corrinoid adenosyltransferase (COG2109; EC 2.5.1.17): PP2015_RS13865 (WP_058030877.1, 197 aa)
- CobQ, Cobyric acid synthase (COG1492; EC 6.3.5.10): PP2015_RS13870 (WP_058031650.1, 490 aa)
- CbiB, Cobalamin biosynthesis protein CobD/CbiB (COG1270; EC 6.3.1.10): PP2015_RS14110 (WP_058030922.1, 321 aa)
- CobU, Adenosyl cobinamide kinase/adenosyl cobinamide phosphate guanylyltransferase (COG2087; EC 2.7.7.62;EC 2.7.1.156): PP2015_RS13875 (WP_058030878.1, 177 aa)
- CobS, Cobalamin synthase CobS (adenosylcobinamide-GDP ribazoletransferase) (COG0368; EC 2.7.8.26): PP2015_RS13880 (WP_058030879.1, 257 aa)
- CobT, NaMN:DMB phosphoribosyltransferase (COG2038; EC 2.4.2.21): PP2015_RS13885 (WP_058030880.1, 353 aa)
Not found in this genome: CobF (COG2243), CobJ (COG1010), CobM (COG2875), CobK (COG2099), CobL (COG2241), CobL (COG2242), CobH (COG2082), CobB (COG1797), CobN (COG1429), CobT2 (COG4547), PduO (COG2096), CobY (COG2266), CbiK (COG4822), SirB (COG2138), CbiG (COG2073), CbiD (COG1903), CbiZ (COG1865)
